L-lysine biosynthesis via DAP pathway in Luteibaculum oceani

Class: Amino-acid biosynthesis. Proteins placed by automatic annotation (unreviewed entries).

Sub-pathway: (S)-tetrahydrodipicolinate from L-aspartate
Step 1 of 4: aspartate kinase (EC 2.7.2.4). Genes: FRX97_04735 (A0A5C6V9G6), FRX97_03220 (A0A5C6VA67)
  L-aspartate + ATP = 4-phospho-L-aspartate + ADP [RHEA:23776]
Step 1 of 4: aspartate kinase (EC 2.7.2.4); homoserine dehydrogenase (EC 1.1.1.3). Genes: thrA (FRX97_02750, A0A5C6VFE9)
  L-aspartate + ATP = 4-phospho-L-aspartate + ADP [RHEA:23776]
  L-homoserine + NAD(+) = L-aspartate 4-semialdehyde + NADH + H(+) [RHEA:15757]
  L-homoserine + NADP(+) = L-aspartate 4-semialdehyde + NADPH + H(+) [RHEA:15761]
Step 2 of 4: aspartate-semialdehyde dehydrogenase (EC 1.2.1.11). Genes: asd (FRX97_01565, A0A5C6VK36)
  L-aspartate 4-semialdehyde + phosphate + NADP(+) = 4-phospho-L-aspartate + NADPH + H(+) [RHEA:24284]
Step 3 of 4: 4-hydroxy-tetrahydrodipicolinate synthase (EC 4.3.3.7). Genes: dapA (FRX97_10410, A0A5C6UZS8)
  L-aspartate 4-semialdehyde + pyruvate = (2S,4S)-4-hydroxy-2,3,4,5-tetrahydrodipicolinate + H2O + H(+) [RHEA:34171]
Step 4 of 4: 4-hydroxy-tetrahydrodipicolinate reductase (EC 1.17.1.8). Genes: dapB (FRX97_09415, A0A5C6UXU9)
  (S)-2,3,4,5-tetrahydrodipicolinate + NAD(+) + H2O = (2S,4S)-4-hydroxy-2,3,4,5-tetrahydrodipicolinate + NADH + H(+) [RHEA:35323]
  (S)-2,3,4,5-tetrahydrodipicolinate + NADP(+) + H2O = (2S,4S)-4-hydroxy-2,3,4,5-tetrahydrodipicolinate + NADPH + H(+) [RHEA:35331]

Sub-pathway: DL-2,6-diaminopimelate from LL-2,6-diaminopimelate
Step 1 of 1: diaminopimelate epimerase (EC 5.1.1.7). Genes: dapF (FRX97_05080, A0A5C6V9G8)
  (2S,6S)-2,6-diaminopimelate = meso-2,6-diaminopimelate [RHEA:15393]

Sub-pathway: L-lysine from DL-2,6-diaminopimelate
Step 1 of 1: diaminopimelate decarboxylase (EC 4.1.1.20). Genes: lysA (FRX97_03225, A0A5C6VAA0)
  meso-2,6-diaminopimelate + H(+) = L-lysine + CO2 [RHEA:15101]
